# Integrated stress response (ISR) signaling pathway - Sphingomonas morindae
KEGG pathway smor04156
Organism: Sphingomonas morindae (Prokaryotes > Bacteria > Alphaproteobacteria > Sphingomonas)
Derived from the reference map by orthology, which does not show that the pathway is active here.
Only part of this genome's gene assignments is listed here.
Class: Cellular Processes > Cell growth and death

Genes
* dnaK (LHA26_01740): molecular chaperone DnaK [K04043]
* groL (LHA26_01985): chaperonin GroEL [K04077; EC 5.6.1.7]
